A KEGG organism pathway
Organism: Methyloradius palustris (Prokaryotes > Bacteria > Betaproteobacteria > Methyloradius)
Projected from a reference pathway through KEGG orthologs, so not all of it need apply to this organism.
Only part of this genome's gene assignments is listed here.

## Reactions
- L-Aspartate => 4-Phospho-L-aspartate. ATP + L-Aspartate <=> ADP + 4-Phospho-L-aspartate (R00480, EC 2.7.2.4). Catalysed by aspartate kinase: ZMTM_06110.
- Sulfate => Adenylyl sulfate. ATP + Sulfate <=> Diphosphate + Adenylyl sulfate (R00529, EC 2.7.7.4). Catalysed by sulfate adenylyltransferase subunit 1: ZMTM_11660; sulfate adenylyltransferase subunit 2: cysD (ZMTM_11670).
- Pyruvate + L-Aspartate 4-semialdehyde => (2S,4S)-4-Hydroxy-2,3,4,5-tetrahydrodipicolinate. L-Aspartate 4-semialdehyde + Pyruvate <=> (2S,4S)-4-Hydroxy-2,3,4,5-tetrahydrodipicolinate + H2O (R10147, EC 4.3.3.7). Catalysed by 4-hydroxy-tetrahydrodipicolinate synthase: dapA (ZMTM_18910).
- (2S,4S)-4-Hydroxy-2,3,4,5-tetrahydrodipicolinate => 2,3,4,5-Tetrahydrodipicolinate. 2,3,4,5-Tetrahydrodipicolinate + NAD+ + H2O <=> (2S,4S)-4-Hydroxy-2,3,4,5-tetrahydrodipicolinate + NADH + H+ (R04198, EC 1.17.1.8). Catalysed by 4-hydroxy-tetrahydrodipicolinate reductase: dapB (ZMTM_17990).
- (2S,4S)-4-Hydroxy-2,3,4,5-tetrahydrodipicolinate => 2,3,4,5-Tetrahydrodipicolinate. 2,3,4,5-Tetrahydrodipicolinate + NADP+ + H2O <=> (2S,4S)-4-Hydroxy-2,3,4,5-tetrahydrodipicolinate + NADPH + H+ (R04199, EC 1.17.1.8). Catalysed by 4-hydroxy-tetrahydrodipicolinate reductase: dapB.

## Other genes on the map
- asd (ZMTM_11380): aspartate-semialdehyde dehydrogenase [K00133; EC 1.2.1.11]

This pathway is Monobactam biosynthesis - Methyloradius palustris.
KEGG pathway mpau00261
Class: Metabolism > Biosynthesis of other secondary metabolites
